Lipoate biosynthesis in Neotabrizicola shimadae N10

Genome GCF_019623905.1 (Alphaproteobacteria); 2 of 3 orthologous groups present.

- LipA, Lipoate synthase (COG0320; EC 2.8.1.8): JO391_RS07145 (WP_220663721.1, 316 aa)
- LipB, Lipoate-protein ligase B (COG0321; EC 2.3.1.181): JO391_RS11570 (WP_220660644.1, 223 aa)
Not found in this genome: LplA (COG0095)
